Capsule polysaccharide biosynthesis in Hespellia stercorisuis DSM 15480

Class: Capsule biogenesis. Proteins placed by automatic annotation (unreviewed entries).

Member: protein-tyrosine-phosphatase (EC 3.1.3.48). Genes: SAMN02745243_02885 (A0A1M6S995)
  O-phospho-L-tyrosyl-[protein] + H2O = L-tyrosyl-[protein] + phosphate [RHEA:10684]
